MapMan bin: RNA processing > RNA modification > adenosine deamination > TAD2-TAD3 tRNA adenosine deaminase complex > component TAD3
Species: Quercus lobata
Database: MapMan bin assignment (PLAZA 5.0)
Identifier: 16.5.1.2.2
Parent bin: RNA processing > RNA modification > adenosine deamination > TAD2-TAD3 tRNA adenosine deaminase complex

Genes assigned to this bin (1):
- EMB2820 (Cytidine/deoxycytidylate deaminase family protein)
